Organism: Synechococcus elongatus PCC 6301. Proteins placed by automatic annotation (unreviewed entries).

Member: tRNA-guanosine(34) preQ1 transglycosylase (EC 2.4.2.29). Genes: tgt (syc1063_c, A0A0H3K8C5)
  7-aminomethyl-7-carbaguanine + guanosine(34) in tRNA = 7-aminomethyl-7-carbaguanosine(34) in tRNA + guanine [RHEA:24104]
Member: epoxyqueuosine reductase (EC 1.17.99.6). Genes: queG (syc0991_c, A0A0H3K806)
  epoxyqueuosine(34) in tRNA + AH2 = queuosine(34) in tRNA + A + H2O [RHEA:32159]

Pathway: tRNA-queuosine biosynthesis (trna modification) in Synechococcus elongatus PCC 6301.
